# Purine metabolism - Listeria welshimeri
KEGG pathway lwe00230
Organism: Listeria welshimeri (Prokaryotes > Bacteria > Bacilli > Listeria)
The steps and any description are KEGG's general ones. This genome's genes are matched to them by orthology.
Class: Metabolism > Nucleotide metabolism

De novo purine biosynthesis, PRPP + glutamine => IMP (module M00048, complete in this genome):
(1) 5-Phospho-alpha-D-ribose 1-diphosphate + L-Glutamine => 5-Phosphoribosylamine. 5-Phosphoribosylamine + Diphosphate + L-Glutamate <=> L-Glutamine + 5-Phospho-alpha-D-ribose 1-diphosphate + H2O (R01072, EC 2.4.2.14). Catalysed by amidophosphoribosyltransferase: purF (lwe1786).
(2) 5-Phosphoribosylamine => 5'-Phosphoribosylglycinamide. ATP + 5-Phosphoribosylamine + Glycine <=> ADP + Orthophosphate + 5'-Phosphoribosylglycinamide (R04144, EC 6.3.4.13). Catalysed by phosphoribosylamine---glycine ligase: purD (lwe1782).
(3) 5'-Phosphoribosylglycinamide => 5'-Phosphoribosyl-N-formylglycinamide. 10-Formyltetrahydrofolate + 5'-Phosphoribosylglycinamide <=> Tetrahydrofolate + 5'-Phosphoribosyl-N-formylglycinamide (R04325, EC 2.1.2.2). Catalysed by phosphoribosylglycinamide formyltransferase 1: purN (lwe1784).
(4) 5'-Phosphoribosyl-N-formylglycinamide => 2-(Formamido)-N1-(5'-phosphoribosyl)acetamidine. ATP + 5'-Phosphoribosyl-N-formylglycinamide + L-Glutamine + H2O <=> ADP + Orthophosphate + 2-(Formamido)-N1-(5'-phosphoribosyl)acetamidine + L-Glutamate (R04463, EC 6.3.5.3). Catalysed by phosphoribosylformylglycinamidine synthase subunit PurS: purS (lwe1789); phosphoribosylformylglycinamidine synthase subunit PurQ / glutaminase: purQ (lwe1788); phosphoribosylformylglycinamidine synthase subunit PurL: purL (lwe1787).
(5) 2-(Formamido)-N1-(5'-phosphoribosyl)acetamidine => Aminoimidazole ribotide. ATP + 2-(Formamido)-N1-(5'-phosphoribosyl)acetamidine <=> ADP + Orthophosphate + Aminoimidazole ribotide (R04208, EC 6.3.3.1). Catalysed by phosphoribosylformylglycinamidine cyclo-ligase: purM (lwe1785).
(6) Aminoimidazole ribotide => 5-Carboxyamino-1-(5-phospho-D-ribosyl)imidazole. ATP + Aminoimidazole ribotide + HCO3- <=> ADP + Orthophosphate + 5-Carboxyamino-1-(5-phospho-D-ribosyl)imidazole (R07404, EC 6.3.4.18). Catalysed by 5-(carboxyamino)imidazole ribonucleotide synthase: purK (lwe1792).
(7) 5-Carboxyamino-1-(5-phospho-D-ribosyl)imidazole <=> 1-(5-Phospho-D-ribosyl)-5-amino-4-imidazolecarboxylate (R07405, EC 5.4.99.18). Catalysed by 5-(carboxyamino)imidazole ribonucleotide mutase: purE (lwe1793).
(8) 1-(5-Phospho-D-ribosyl)-5-amino-4-imidazolecarboxylate <=> 1-(5'-Phosphoribosyl)-5-amino-4-(N-succinocarboxamide)-imidazole. ATP + 1-(5-Phospho-D-ribosyl)-5-amino-4-imidazolecarboxylate + L-Aspartate <=> ADP + Orthophosphate + 1-(5'-Phosphoribosyl)-5-amino-4-(N-succinocarboxamide)-imidazole (R04591, EC 6.3.2.6). Catalysed by phosphoribosylaminoimidazole-succinocarboxamide synthase: purC (lwe1790).
(9) 1-(5'-Phosphoribosyl)-5-amino-4-(N-succinocarboxamide)-imidazole <=> 1-(5'-Phosphoribosyl)-5-amino-4-imidazolecarboxamide. 1-(5'-Phosphoribosyl)-5-amino-4-(N-succinocarboxamide)-imidazole <=> Fumarate + 1-(5'-Phosphoribosyl)-5-amino-4-imidazolecarboxamide (R04559, EC 4.3.2.2). Catalysed by adenylosuccinate lyase: purB (lwe1791).
(10) 1-(5'-Phosphoribosyl)-5-amino-4-imidazolecarboxamide => 1-(5'-Phosphoribosyl)-5-formamido-4-imidazolecarboxamide. 10-Formyltetrahydrofolate + 1-(5'-Phosphoribosyl)-5-amino-4-imidazolecarboxamide <=> Tetrahydrofolate + 1-(5'-Phosphoribosyl)-5-formamido-4-imidazolecarboxamide (R04560, EC 2.1.2.3). Catalysed by phosphoribosylaminoimidazolecarboxamide formyltransferase / IMP cyclohydrolase: purH (lwe1783).
(11) 1-(5'-Phosphoribosyl)-5-formamido-4-imidazolecarboxamide <=> IMP. IMP + H2O <=> 1-(5'-Phosphoribosyl)-5-formamido-4-imidazolecarboxamide (R01127, EC 3.5.4.10). Catalysed by phosphoribosylaminoimidazolecarboxamide formyltransferase / IMP cyclohydrolase: purH.

Guanine ribonucleotide biosynthesis, IMP => GDP,GTP (module M00050, complete in this genome):
(1) IMP => Xanthosine 5'-phosphate. IMP + NAD+ + H2O <=> Xanthosine 5'-phosphate + NADH + H+ (R01130, EC 1.1.1.205). Catalysed by IMP dehydrogenase: lwe0114, guaB (lwe2705).
(2) Xanthosine 5'-phosphate => GMP. ATP + Xanthosine 5'-phosphate + Ammonia <=> AMP + Diphosphate + GMP (R01230, EC 6.3.5.2). Catalysed by GMP synthase (glutamine-hydrolysing): guaA (lwe1071). Alternatively: ATP + Xanthosine 5'-phosphate + L-Glutamine + H2O <=> AMP + Diphosphate + GMP + L-Glutamate (R01231, EC 6.3.5.2). Catalysed by GMP synthase (glutamine-hydrolysing): guaA.
(3) GMP <=> GDP. ATP + GMP <=> ADP + GDP (R00332, EC 2.7.4.8). Catalysed by guanylate kinase: lwe1846.
(4) GDP <=> GTP. ATP + GDP <=> ADP + GTP (R00330, EC 2.7.4.6). Catalysed by nucleoside-diphosphate kinase: ndk (lwe1955).

Adenine ribonucleotide biosynthesis, IMP => ADP,ATP (module M00049, complete in this genome):
(1) IMP => N6-(1,2-Dicarboxyethyl)-AMP. GTP + IMP + L-Aspartate <=> GDP + Orthophosphate + N6-(1,2-Dicarboxyethyl)-AMP (R01135, EC 6.3.4.4). Catalysed by adenylosuccinate synthase: purA (lwe0046).
(2) N6-(1,2-Dicarboxyethyl)-AMP => AMP. N6-(1,2-Dicarboxyethyl)-AMP <=> Fumarate + AMP (R01083, EC 4.3.2.2). Catalysed by adenylosuccinate lyase: purB.
(3) AMP <=> ADP. ATP + AMP <=> 2 ADP (R00127, EC 2.7.4.3). Catalysed by adenylate kinase: adk (lwe2561).
(4) ADP <=> ATP. ATP + NDP <=> ADP + Nucleoside triphosphate (R00331, EC 2.7.4.6). Catalysed by nucleoside-diphosphate kinase: ndk.

Deoxyribonucleotide biosynthesis, ADP/GDP/CDP/UDP => dATP/dGTP/dCTP/dUTP (module M00053, complete in this genome):
(1) ADP => dADP. dADP + Thioredoxin disulfide + H2O <=> Thioredoxin + ADP (R02017, EC 1.17.4.1). Catalysed by ribonucleoside-diphosphate reductase alpha chain: nrdA (lwe2172); ribonucleoside-diphosphate reductase beta chain: nrdB (lwe2171).
(2) dADP <=> dATP. ATP + dADP <=> ADP + dATP (R01137, EC 2.7.4.6). Catalysed by nucleoside-diphosphate kinase: ndk.
(3) New starting compound: GDP => dGDP. dGDP + Thioredoxin disulfide + H2O <=> GDP + Thioredoxin (R02019, EC 1.17.4.1). Catalysed by ribonucleoside-diphosphate reductase alpha chain: nrdA; ribonucleoside-diphosphate reductase beta chain: nrdB.
(4) dGDP <=> dGTP. ATP + dGDP <=> ADP + dGTP (R01857, EC 2.7.4.6). Catalysed by nucleoside-diphosphate kinase: ndk.
(5) New starting compound: CDP => dCDP. dCDP + Thioredoxin disulfide + H2O <=> Thioredoxin + CDP (R02024, EC 1.17.4.1). Catalysed by ribonucleoside-diphosphate reductase alpha chain: nrdA; ribonucleoside-diphosphate reductase beta chain: nrdB.
(6) dCDP => dCTP. ATP + dCDP <=> ADP + dCTP (R02326, EC 2.7.4.6). Catalysed by nucleoside-diphosphate kinase: ndk.
(7) New starting compound: UDP => dUDP. dUDP + Thioredoxin disulfide + H2O <=> Thioredoxin + UDP (R02018, EC 1.17.4.1). Catalysed by ribonucleoside-diphosphate reductase alpha chain: nrdA; ribonucleoside-diphosphate reductase beta chain: nrdB.
(8) dUDP => dUTP. ATP + dUDP <=> ADP + dUTP (R02331, EC 2.7.4.6). Catalysed by nucleoside-diphosphate kinase: ndk.

Guanine ribonucleotide degradation, GMP => Urate (module M00959, partly present):
(1) GMP => Guanosine. GMP + H2O <=> Guanosine + Orthophosphate (R01227, EC 3.1.3.5). Catalysed by 5'-nucleotidase: lwe0283, lwe0112.
(2) Guanosine <=> Guanine. Guanosine + Orthophosphate <=> Guanine + alpha-D-Ribose 1-phosphate (R02147, EC 2.4.2.1). Catalysed by purine-nucleoside phosphorylase: lwe1979; purine-nucleoside phosphorylase: deoD (lwe1875).
(3) Guanine => Xanthine. Reaction R01676. No gene is listed for this step.
(4) Xanthine => Urate. Reaction R02103 or R02107. No gene is listed for this step.

Further reactions:
IMP => Inosine. IMP + H2O <=> Inosine + Orthophosphate (R01126, EC 3.1.3.5). Catalysed by 5'-nucleotidase: lwe0283, lwe0112.
AMP => Adenosine. AMP + H2O <=> Adenosine + Orthophosphate (R00183, EC 3.1.3.5). Catalysed by 5'-nucleotidase: lwe0283, lwe0112.
Inosine <=> Hypoxanthine. Inosine + Orthophosphate <=> Hypoxanthine + alpha-D-Ribose 1-phosphate (R01863, EC 2.4.2.1). Catalysed by purine-nucleoside phosphorylase: lwe1979; purine-nucleoside phosphorylase: deoD.
D-Ribose 5-phosphate => 5-Phospho-alpha-D-ribose 1-diphosphate. ATP + D-Ribose 5-phosphate <=> AMP + 5-Phospho-alpha-D-ribose 1-diphosphate (R01049, EC 2.7.6.1). Catalysed by ribose-phosphate pyrophosphokinase: prs (lwe0168), prs (lwe0466).
1-(5'-Phosphoribosyl)-5-amino-4-imidazolecarboxamide <=> 5-Amino-4-imidazolecarboxyamide. 1-(5'-Phosphoribosyl)-5-amino-4-imidazolecarboxamide + Diphosphate <=> 5-Amino-4-imidazolecarboxyamide + 5-Phospho-alpha-D-ribose 1-diphosphate (R04378, EC 2.4.2.7). Catalysed by adenine phosphoribosyltransferase: apt (lwe1537).
Adenine => Hypoxanthine. Adenine + H2O <=> Hypoxanthine + Ammonia (R01244, EC 3.5.4.2). Catalysed by adenine deaminase: adeC (lwe1759).
Hypoxanthine => IMP. IMP + Diphosphate <=> Hypoxanthine + 5-Phospho-alpha-D-ribose 1-diphosphate (R01132, EC 2.4.2.8). Catalysed by bifunctional protein TilS/HprT: lwe0182.
Adenine <=> Deoxyadenosine. Deoxyadenosine + Orthophosphate <=> Adenine + 2-Deoxy-D-ribose 1-phosphate (R02557, EC 2.4.2.1). Catalysed by purine-nucleoside phosphorylase: lwe1979; purine-nucleoside phosphorylase: deoD.
dAMP <=> dADP. ATP + dAMP <=> ADP + dADP (R01547, EC 2.7.4.3). Catalysed by adenylate kinase: adk.
dAMP <=> Deoxyadenosine. dAMP + H2O <=> Deoxyadenosine + Orthophosphate (R02088, EC 3.1.3.5). Catalysed by 5'-nucleotidase: lwe0283, lwe0112.
Deoxyinosine <=> Hypoxanthine. Deoxyinosine + Orthophosphate <=> Hypoxanthine + 2-Deoxy-D-ribose 1-phosphate (R02748, EC 2.4.2.1). Catalysed by purine-nucleoside phosphorylase: lwe1979; purine-nucleoside phosphorylase: deoD.
AMP <=> Adenine. AMP + Diphosphate <=> Adenine + 5-Phospho-alpha-D-ribose 1-diphosphate (R00190, EC 2.4.2.7). Catalysed by adenine phosphoribosyltransferase: apt.
Adenosine <=> Adenine. Adenosine + Orthophosphate <=> Adenine + alpha-D-Ribose 1-phosphate (R01561, EC 2.4.2.1). Catalysed by purine-nucleoside phosphorylase: lwe1979; purine-nucleoside phosphorylase: deoD.
Xanthine => Xanthosine 5'-phosphate. Xanthosine 5'-phosphate + Diphosphate <=> Xanthine + 5-Phospho-alpha-D-ribose 1-diphosphate (R02142, EC 2.4.2.22, 2.4.2.8). Catalysed by xanthine phosphoribosyltransferase: xpt (lwe1904); bifunctional protein TilS/HprT: lwe0182.
Xanthosine 5'-phosphate => Xanthosine. Xanthosine 5'-phosphate + H2O <=> Xanthosine + Orthophosphate (R02719, EC 3.1.3.5). Catalysed by 5'-nucleotidase: lwe0283, lwe0112.
Xanthosine <=> Xanthine. Xanthosine + Orthophosphate <=> Xanthine + alpha-D-Ribose 1-phosphate (R02297, EC 2.4.2.1). Catalysed by purine-nucleoside phosphorylase: lwe1979; purine-nucleoside phosphorylase: deoD.
Allantoate => (S)-Ureidoglycine. Allantoate + H2O <=> (S)-Ureidoglycine + Ammonia + CO2 (R02423, EC 3.5.3.9). Catalysed by allantoate deiminase: lwe0498.
ATP => dATP. ATP + Formate <=> dATP + CO2 + H2O (R11634, EC 1.1.98.6). Catalysed by ribonucleoside-triphosphate reductase (formate): nrdD (lwe0253).
Guanine => GMP. GMP + Diphosphate <=> Guanine + 5-Phospho-alpha-D-ribose 1-diphosphate (R01229, EC 2.4.2.22, 2.4.2.8). Catalysed by xanthine phosphoribosyltransferase: xpt; bifunctional protein TilS/HprT: lwe0182.
dGTP => dGMP. dGTP + H2O <=> dGMP + Diphosphate (R01855, EC 3.6.1.-). Catalysed by XTP/dITP diphosphohydrolase: lwe1194.
dGMP <=> Deoxyguanosine. dGMP + H2O <=> Deoxyguanosine + Orthophosphate (R01968, EC 3.1.3.5). Catalysed by 5'-nucleotidase: lwe0283, lwe0112.
dGMP <=> dGDP. ATP + dGMP <=> ADP + dGDP (R02090, EC 2.7.4.8). Catalysed by guanylate kinase: lwe1846.
N6-Succino-2-amino-2'-deoxyadenylate => dZMP. N6-Succino-2-amino-2'-deoxyadenylate <=> dZMP + Fumarate (R12851, EC 4.3.2.2). Catalysed by adenylosuccinate lyase: purB.
dZMP => dZDP. dZMP + ATP <=> dZDP + ADP (R12852, EC 2.7.4.8). Catalysed by guanylate kinase: lwe1846.
dZDP => dZTP. dZDP + ATP <=> dZTP + ADP (R12853, EC 2.7.4.6). Catalysed by nucleoside-diphosphate kinase: ndk.
Deoxyguanosine <=> Guanine. Deoxyguanosine + Orthophosphate <=> Guanine + 2-Deoxy-D-ribose 1-phosphate (R01969, EC 2.4.2.1). Catalysed by purine-nucleoside phosphorylase: lwe1979; purine-nucleoside phosphorylase: deoD.
dGTP => Deoxyguanosine. dGTP + H2O <=> Deoxyguanosine + Triphosphate (R01856, EC 3.1.5.1). Catalysed by dGTPase: dgt (lwe2606).
GTP => Guanosine 3'-diphosphate 5'-triphosphate. ATP + GTP <=> AMP + Guanosine 3'-diphosphate 5'-triphosphate (R00429, EC 2.7.6.5). Catalysed by GTP diphosphokinase / guanosine-3',5'-bis(diphosphate) 3'-diphosphatase: relA (lwe1536); GTP pyrophosphokinase: lwe0949, lwe0760.
Guanosine 3',5'-bis(diphosphate) <=> GDP. Guanosine 3',5'-bis(diphosphate) + H2O <=> GDP + Diphosphate (R00336, EC 3.1.7.2). Catalysed by GTP diphosphokinase / guanosine-3',5'-bis(diphosphate) 3'-diphosphatase: relA.
GTP => dGTP. GTP + Formate <=> dGTP + CO2 + H2O (R11633, EC 1.1.98.6). Catalysed by ribonucleoside-triphosphate reductase (formate): nrdD.
IDP <=> ITP. ATP + IDP <=> ADP + ITP (R00722, EC 2.7.4.6). Catalysed by nucleoside-diphosphate kinase: ndk.
ITP => IMP. ITP + H2O <=> IMP + Diphosphate (R00720, EC 3.6.1.66). Catalysed by XTP/dITP diphosphohydrolase: lwe1194.
ADP-ribose => D-Ribose 5-phosphate. ADP-ribose + H2O <=> AMP + D-Ribose 5-phosphate (R01054, EC 3.6.1.13, 3.6.1.-). Catalysed by ADP-ribose diphosphatase: lwe1991.
alpha-D-Ribose 1-phosphate <=> D-Ribose 5-phosphate (R01057, EC 5.4.2.2, 5.4.2.7). Catalysed by phosphoglucomutase: lwe2423; phosphopentomutase: deoB (lwe1980).
XTP => Xanthosine 5'-phosphate. XTP + H2O <=> Xanthosine 5'-phosphate + Diphosphate (R02720, EC 3.6.1.66). Catalysed by XTP/dITP diphosphohydrolase: lwe1194.
dIDP <=> dITP. ATP + dIDP <=> ADP + dITP (R03530, EC 2.7.4.6). Catalysed by nucleoside-diphosphate kinase: ndk.
dITP => 2'-Deoxyinosine 5'-phosphate. dITP + H2O <=> 2'-Deoxyinosine 5'-phosphate + Diphosphate (R03531, EC 3.6.1.66). Catalysed by XTP/dITP diphosphohydrolase: lwe1194.
2',3'-Cyclic AMP => 3'-AMP. 2',3'-Cyclic AMP + H2O <=> 3'-AMP (R03537, EC 3.1.4.16). Catalysed by 2',3'-cyclic-nucleotide 2'-phosphodiesterase: lwe1417.
2',3'-Cyclic GMP => Guanosine 3'-phosphate. 2',3'-Cyclic GMP + H2O <=> Guanosine 3'-phosphate (R05135, EC 3.1.4.16). Catalysed by 2',3'-cyclic-nucleotide 2'-phosphodiesterase: lwe1417.

Modules complete in this genome:
De novo purine biosynthesis, PRPP + glutamine => IMP (M00048)
Adenine ribonucleotide biosynthesis, IMP => ADP,ATP (M00049)
Guanine ribonucleotide biosynthesis, IMP => GDP,GTP (M00050)
Deoxyribonucleotide biosynthesis, ADP/GDP/CDP/UDP => dATP/dGTP/dCTP/dUTP (M00053)
PRPP biosynthesis, ribose-5P => PRPP (M00005)
